RNA polymerase in Geomonas paludis RG22

Genome GCF_023221575.1 (Thermodesulfobacteriota); 7 of 16 orthologous groups present.

- RpoA, DNA-directed RNA polymerase, alpha subunit/40 kD subunit (COG0202): M1B72_RS04540 (WP_129128519.1, 339 aa)
- RpoB, DNA-directed RNA polymerase, beta subunit/140 kD subunit (COG0085): M1B72_RS04370 (WP_183350955.1, 1371 aa)
- RpoC, DNA-directed RNA polymerase, beta' subunit/160 kD subunit (COG0086): M1B72_RS04375 (WP_183350957.1, 1381 aa)
- RpoD, DNA-directed RNA polymerase, sigma subunit (sigma70/sigma32) (COG0568): M1B72_RS02135 (WP_281376727.1, 579 aa), M1B72_RS13600 (WP_183347592.1, 332 aa), M1B72_RS18840 (WP_183345466.1, 283 aa)
- RpoN, DNA-directed RNA polymerase specialized sigma subunit, sigma54 homolog (COG1508): M1B72_RS04020 (WP_183349767.1, 515 aa)
- RpoZ, DNA-directed RNA polymerase, subunit K/omega (COG1758): M1B72_RS16240 (WP_015721519.1, 68 aa)
- FliA, DNA-directed RNA polymerase specialized sigma subunit (COG1191): M1B72_RS01795 (WP_199395706.1, 250 aa)
Not found in this genome: RpoE (COG1595), RpoE (COG3343), RpoEps (COG5503), RpoF (COG1460), RPB5 (COG2012), RPB7 (COG1095), RPB9 (COG1594), RPB11 (COG1761), RPC10 (COG1996)
